MapMan bin: Cell cycle organisation > organellar DNA replication > DNA primase and helicase (TWINKLE)
Species: Salvia bowleyana
Database: MapMan bin assignment (PLAZA 5.0)
Identifier: 13.5.2
Parent bin: Cell cycle organisation > organellar DNA replication

Genes assigned to this bin (1):
- SalBow8G1512
